Homologous recombination - Thermodesulfobacterium sp. TA1
KEGG pathway thet03440
Organism: Thermodesulfobacterium sp. TA1 (Prokaryotes > Bacteria > Thermodesulfobacteriota > Thermodesulfobacterium)
Derived from the reference map by orthology, which does not show that the pathway is active here.
Class: Genetic Information Processing > Replication and repair

Genes
  recJ (F1847_00295): single-stranded-DNA-specific exonuclease RecJ [K07462; EC 3.1.-.-]
  F1847_00195: single-stranded DNA-binding protein [K03111]
  recO (F1847_08505): DNA repair protein RecO [K03584]
  recR (F1847_06030): recombination protein RecR [K06187]
  recA (F1847_00110): recombinase RecA [K03553]
  polA (F1847_01775): DNA polymerase I [K02335; EC 2.7.7.7]
  F1847_01070: Holliday junction branch migration protein RuvA [K03550]
  ruvB (F1847_00920): Holliday junction branch migration DNA helicase RuvB [K03551; EC 5.6.2.4]
  F1847_01065: crossover junction endodeoxyribonuclease RuvC [K01159; EC 3.1.21.10]
  recG (F1847_02585): ATP-dependent DNA helicase RecG [K03655; EC 5.6.2.4]
  dnaE (F1847_08870): DNA polymerase III subunit alpha [K02337; EC 2.7.7.7]
  dnaN (F1847_05170): DNA polymerase III subunit beta [K02338; EC 2.7.7.7]
  dnaX (F1847_06040): DNA polymerase III subunit gamma/tau [K02343; EC 2.7.7.7]
  F1847_04795: hypothetical protein [K02340; EC 2.7.7.7]
  holB (F1847_00065): DNA polymerase III subunit delta' [K02341; EC 2.7.7.7]
  F1847_07535: 3'-5' exonuclease [K02342; EC 2.7.7.7]
  priA (F1847_05255): primosomal protein N' [K04066; EC 5.6.2.4]
